# Propanoate metabolism - Haloplanus rallus
KEGG pathway hra00640
Organism: Haloplanus rallus (Prokaryotes > Archaea > Methanobacteriota > Haloplanus)
The steps and any description are KEGG's general ones. This genome's genes are matched to them by orthology.
Class: Metabolism > Carbohydrate metabolism

[Propanoyl-CoA metabolism, propanoyl-CoA => succinyl-CoA (module M00741, complete in this genome)]
Step 1: Propanoyl-CoA => (S)-Methylmalonyl-CoA. ATP + Propanoyl-CoA + HCO3- <=> ADP + Orthophosphate + (S)-Methylmalonyl-CoA (R01859, EC 6.4.1.3). Catalysed by acetyl-CoA/propionyl-CoA/long-chain acyl-CoA carboxylase, biotin carboxylase, biotin carboxyl carrier protein: EI982_17400; acetyl-CoA/propionyl-CoA carboxylase carboxyl transferase subunit: EI982_01690; acetyl-CoA/propionyl-CoA carboxylase, PccX subunit: EI982_01685.
Step 2: (S)-Methylmalonyl-CoA <=> (R)-Methylmalonyl-CoA. (R)-Methylmalonyl-CoA <=> (S)-Methylmalonyl-CoA (R02765, EC 5.1.99.1). Catalysed by methylmalonyl-CoA/ethylmalonyl-CoA epimerase: mce (EI982_01440).
Step 3: (R)-Methylmalonyl-CoA <=> Succinyl-CoA (R00833, EC 5.4.99.2). Catalysed by methylmalonyl-CoA mutase, N-terminal domain: EI982_01400; methylmalonyl-CoA mutase, C-terminal domain: EI982_07225.

[Further reactions]
  3-Oxopropanoate => Acetyl-CoA. 3-Oxopropanoate + CoA + NAD+ <=> Acetyl-CoA + CO2 + NADH + H+ (R00705, EC 1.2.1.18, 1.2.1.27). Catalysed by malonate-semialdehyde dehydrogenase (acetylating) / methylmalonate-semialdehyde dehydrogenase: EI982_13040.
  3-Oxopropanoate => Acetyl-CoA. 3-Oxopropanoate + CoA + NADP+ <=> Acetyl-CoA + CO2 + NADPH + H+ (R00706, EC 1.2.1.18). Catalysed by malonate-semialdehyde dehydrogenase (acetylating) / methylmalonate-semialdehyde dehydrogenase: EI982_13040.
  Oxaloacetate + Propanoyl-CoA <=> 2-Methylcitrate. 2-Methylcitrate + CoA <=> Propanoyl-CoA + Oxaloacetate + H2O (R00931, EC 2.3.3.5). Catalysed by 2-methylcitrate synthase: EI982_09250.
  (Z)-But-2-ene-1,2,3-tricarboxylate <=> (2S,3R)-3-Hydroxybutane-1,2,3-tricarboxylate. (2S,3R)-3-Hydroxybutane-1,2,3-tricarboxylate <=> (Z)-But-2-ene-1,2,3-tricarboxylate + H2O (R04425, EC 4.2.1.99). Catalysed by aconitate hydratase A / 2-methylisocitrate dehydratase: EI982_10955.
  (2S,3R)-3-Hydroxybutane-1,2,3-tricarboxylate <=> Succinate. (2S,3R)-3-Hydroxybutane-1,2,3-tricarboxylate <=> Pyruvate + Succinate (R00409, EC 4.1.3.30). Catalysed by isocitrate/methylisocitrate lyase: EI982_10700.
  Propanoyl-CoA <=> Propionyladenylate. Propionyladenylate + CoA <=> AMP + Propanoyl-CoA (R00926, EC 6.2.1.1). Catalysed by acetyl-CoA synthetase: EI982_04715, acs (EI982_07505).
  Propionyladenylate <=> Propanoate. ATP + Propanoate <=> Diphosphate + Propionyladenylate (R01354, EC 6.2.1.1). Catalysed by acetyl-CoA synthetase: EI982_04715, acs.
  Propanoate <=> Propanoyl-CoA. ATP + Propanoate + CoA <=> ADP + Orthophosphate + Propanoyl-CoA (R00920, EC 6.2.1.13). Catalysed by acetate---CoA ligase (ADP-forming): EI982_04600.
  Propanoyl-CoA => 2-Oxobutanoate. 2 Oxidized ferredoxin + 2-Oxobutanoate + CoA <=> 2 Reduced ferredoxin + Propanoyl-CoA + CO2 + 2 H+ (R01199, EC 1.2.7.1). Catalysed by pyruvate ferredoxin oxidoreductase alpha subunit: EI982_07085; pyruvate ferredoxin oxidoreductase beta subunit: EI982_07080.
  Enzyme N6-(dihydrolipoyl)lysine => Enzyme N6-(lipoyl)lysine. Enzyme N6-(dihydrolipoyl)lysine + NAD+ <=> Enzyme N6-(lipoyl)lysine + NADH + H+ (R07618, EC 1.8.1.4). Catalysed by dihydrolipoyl dehydrogenase: lpdA (EI982_11975).
  beta-Alanine <=> 3-Oxopropanoate. beta-Alanine + 2-Oxoglutarate <=> 3-Oxopropanoate + L-Glutamate (R00908, EC 2.6.1.19). Catalysed by 4-aminobutyrate aminotransferase / (S)-3-amino-2-methylpropionate transaminase / 5-aminovalerate transaminase: EI982_12690.
  Acetyl-CoA => Malonyl-CoA. ATP + Acetyl-CoA + HCO3- <=> ADP + Orthophosphate + Malonyl-CoA (R00742, EC 6.4.1.2). Catalysed by acetyl-CoA/propionyl-CoA/long-chain acyl-CoA carboxylase, biotin carboxylase, biotin carboxyl carrier protein: EI982_17400; acetyl-CoA/propionyl-CoA carboxylase carboxyl transferase subunit: EI982_01690; acetyl-CoA/propionyl-CoA carboxylase, PccX subunit: EI982_01685.
  (S)-Methylmalonate semialdehyde => Propanoyl-CoA. (S)-Methylmalonate semialdehyde + CoA + NAD+ <=> Propanoyl-CoA + CO2 + NADH + H+ (R00935, EC 1.2.1.27). Catalysed by malonate-semialdehyde dehydrogenase (acetylating) / methylmalonate-semialdehyde dehydrogenase: EI982_13040.
  Succinate <=> Succinyl-CoA. ATP + Succinate + CoA <=> ADP + Orthophosphate + Succinyl-CoA (R00405, EC 6.2.1.5). Catalysed by succinyl-CoA synthetase alpha subunit: sucD (EI982_01730); succinyl-CoA synthetase beta subunit: EI982_01725.

[Modules complete in this genome]
  Propanoyl-CoA metabolism, propanoyl-CoA => succinyl-CoA (M00741)
